Eucgr.F01170 targets
Eucalyptus grandis, PlantRegMap

Method: promoter scan with the factor's binding motif, no further support

Genes with the motif in their promoter (409):
Eucgr.A00241 Eucgr.A00308 Eucgr.A00368 Eucgr.A00369 Eucgr.A00370 Eucgr.A00371 Eucgr.A00605 Eucgr.A00866 Eucgr.A00899 Eucgr.A01052 Eucgr.A01095 Eucgr.A01101 Eucgr.A01112 Eucgr.A01298 Eucgr.A01473 Eucgr.A01500 Eucgr.A01567 Eucgr.A01568 Eucgr.A01598 Eucgr.A01616 Eucgr.A01862 Eucgr.A02128 Eucgr.A02148 Eucgr.A02331 Eucgr.A02550
Eucgr.A02554 Eucgr.A02717 Eucgr.A02836 Eucgr.A02968 Eucgr.A02970 Eucgr.B00232 Eucgr.B00288 Eucgr.B00413 Eucgr.B00415 Eucgr.B00458 Eucgr.B00496 Eucgr.B00497 Eucgr.B00498 Eucgr.B00500 Eucgr.B00583 Eucgr.B00606 Eucgr.B00883 Eucgr.B01033 Eucgr.B01041 Eucgr.B01042 Eucgr.B01055 Eucgr.B01135 Eucgr.B01151 Eucgr.B01302 Eucgr.B01441
Eucgr.B01720 Eucgr.B01739 Eucgr.B02028 Eucgr.B02328 Eucgr.B02396 Eucgr.B02468 Eucgr.B02469 Eucgr.B02471 Eucgr.B02684 Eucgr.B02723 Eucgr.B02861 Eucgr.B02923 Eucgr.B02997 Eucgr.B03032 Eucgr.B03066 Eucgr.B03092 Eucgr.B03406 Eucgr.B03415 Eucgr.B03771 Eucgr.B03802 Eucgr.B03884 Eucgr.B03907 Eucgr.C00054 Eucgr.C00269 Eucgr.C00288
Eucgr.C00296 Eucgr.C00436 Eucgr.C00539 Eucgr.C00958 Eucgr.C01000 Eucgr.C01005 Eucgr.C01071 Eucgr.C01171 Eucgr.C01210 Eucgr.C01274 Eucgr.C01353 Eucgr.C01529 Eucgr.C01564 Eucgr.C01763 Eucgr.C02191 Eucgr.C02273 Eucgr.C02282 Eucgr.C02283 Eucgr.C02284 Eucgr.C02358 Eucgr.C02495 Eucgr.C02681 Eucgr.C02807 Eucgr.C03005 Eucgr.C03199
Eucgr.C03422 Eucgr.C03632 Eucgr.C03719 Eucgr.C03898 Eucgr.C03947 Eucgr.C04290 Eucgr.C04303 Eucgr.D00100 Eucgr.D00253 Eucgr.D00266 Eucgr.D00552 Eucgr.D00553 Eucgr.D00594 Eucgr.D00595 Eucgr.D00636 Eucgr.D00810 Eucgr.D00853 Eucgr.D01476 Eucgr.D01491 Eucgr.D01511 Eucgr.D01762 Eucgr.D01763 Eucgr.D01841 Eucgr.D01884 Eucgr.D02217
Eucgr.D02341 Eucgr.D02471 Eucgr.D02495 Eucgr.D02602 Eucgr.D02634 Eucgr.E00072 Eucgr.E00243 Eucgr.E00275 Eucgr.E00329 Eucgr.E00532 Eucgr.E00581 Eucgr.E00586 Eucgr.E00589 Eucgr.E00591 Eucgr.E00659 Eucgr.E00725 Eucgr.E00746 Eucgr.E00837 Eucgr.E00897 Eucgr.E01302 Eucgr.E01392 Eucgr.E01525 Eucgr.E01526 Eucgr.E01573 Eucgr.E01695
Eucgr.E01696 Eucgr.E01783 Eucgr.E01836 Eucgr.E01872 Eucgr.E01903 Eucgr.E01904 Eucgr.E02290 Eucgr.E02332 Eucgr.E02660 Eucgr.E02854 Eucgr.E03032 Eucgr.E03226 Eucgr.E03294 Eucgr.E03416 Eucgr.E03453 Eucgr.E03523 Eucgr.E03525 Eucgr.E03734 Eucgr.E03840 Eucgr.E04044 Eucgr.E04047 Eucgr.E04064 Eucgr.E04065 Eucgr.E04124 Eucgr.E04126
Eucgr.E04266 Eucgr.E04289 Eucgr.E04311 Eucgr.F00039 Eucgr.F00080 Eucgr.F00086 Eucgr.F00224 Eucgr.F00282 Eucgr.F00348 Eucgr.F00351 Eucgr.F00887 Eucgr.F00899 Eucgr.F00984 Eucgr.F00990 Eucgr.F01048 Eucgr.F01057 Eucgr.F01074 Eucgr.F01092 Eucgr.F01518 Eucgr.F01770 Eucgr.F01938 Eucgr.F02001 Eucgr.F02041 Eucgr.F02065 Eucgr.F02313
Eucgr.F02565 Eucgr.F02710 Eucgr.F02770 Eucgr.F02775 Eucgr.F02885 Eucgr.F03076 Eucgr.F03244 Eucgr.F03546 Eucgr.F03585 Eucgr.F03595 Eucgr.F03598 Eucgr.F03657 Eucgr.F03736 Eucgr.F03936 Eucgr.F03937 Eucgr.F03940 Eucgr.F04028 Eucgr.F04374 Eucgr.F04376 Eucgr.F04394 Eucgr.F04459 Eucgr.F04490 Eucgr.G00008 Eucgr.G00371 Eucgr.G00378
Eucgr.G00422 Eucgr.G00549 Eucgr.G00662 Eucgr.G00670 Eucgr.G00754 Eucgr.G00758 Eucgr.G00765 Eucgr.G00848 Eucgr.G01046 Eucgr.G01082 Eucgr.G01083 Eucgr.G01351 Eucgr.G01703 Eucgr.G01825 Eucgr.G01988 Eucgr.G02006 Eucgr.G02067 Eucgr.G02074 Eucgr.G02094 Eucgr.G02156 Eucgr.G02198 Eucgr.G02252 Eucgr.G02253 Eucgr.G02342 Eucgr.G02485
Eucgr.G02657 Eucgr.G02970 Eucgr.G03096 Eucgr.G03187 Eucgr.H00085 Eucgr.H00172 Eucgr.H00332 Eucgr.H00565 Eucgr.H00616 Eucgr.H00682 Eucgr.H00713 Eucgr.H00882 Eucgr.H00885 Eucgr.H00970 Eucgr.H01359 Eucgr.H01367 Eucgr.H01419 Eucgr.H01616 Eucgr.H01810 Eucgr.H01947 Eucgr.H01953 Eucgr.H02102 Eucgr.H02143 Eucgr.H02643 Eucgr.H02950
Eucgr.H02952 Eucgr.H03016 Eucgr.H03026 Eucgr.H03202 Eucgr.H03380 Eucgr.H03649 Eucgr.H03930 Eucgr.H04515 Eucgr.H04857 Eucgr.H04951 Eucgr.H04969 Eucgr.H04992 Eucgr.H04996 Eucgr.I00056 Eucgr.I00095 Eucgr.I00097 Eucgr.I00111 Eucgr.I00390 Eucgr.I00411 Eucgr.I00453 Eucgr.I00630 Eucgr.I00664 Eucgr.I00749 Eucgr.I01067 Eucgr.I01229
Eucgr.I01490 Eucgr.I01521 Eucgr.I01574 Eucgr.I01667 Eucgr.I01668 Eucgr.I01889 Eucgr.I02099 Eucgr.I02199 Eucgr.I02214 Eucgr.I02712 Eucgr.I02744 Eucgr.I02769 Eucgr.I02782 Eucgr.J00003 Eucgr.J00085 Eucgr.J00116 Eucgr.J00118 Eucgr.J00279 Eucgr.J00327 Eucgr.J00328 Eucgr.J00353 Eucgr.J00398 Eucgr.J00404 Eucgr.J00601 Eucgr.J00881
Eucgr.J00899 Eucgr.J01091 Eucgr.J01115 Eucgr.J01124 Eucgr.J01144 Eucgr.J01468 Eucgr.J01698 Eucgr.J01964 Eucgr.J02136 Eucgr.J02147 Eucgr.J02173 Eucgr.J02226 Eucgr.J02274 Eucgr.J02307 Eucgr.J02515 Eucgr.J02823 Eucgr.J02846 Eucgr.J03038 Eucgr.J03142 Eucgr.K00012 Eucgr.K00061 Eucgr.K00275 Eucgr.K00408 Eucgr.K00520 Eucgr.K00591
Eucgr.K00928 Eucgr.K01038 Eucgr.K01252 Eucgr.K01565 Eucgr.K01928 Eucgr.K02072 Eucgr.K02117 Eucgr.K02120 Eucgr.K02138 Eucgr.K02186 Eucgr.K02226 Eucgr.K02328 Eucgr.K02382 Eucgr.K02549 Eucgr.K02656 Eucgr.K02729 Eucgr.K02819 Eucgr.K02835 Eucgr.K02851 Eucgr.K02994 Eucgr.K03038 Eucgr.K03174 Eucgr.K03178 Eucgr.K03246 Eucgr.K03450
Eucgr.L00172 Eucgr.L00178 Eucgr.L00196 Eucgr.L00207 Eucgr.L00221 Eucgr.L00303 Eucgr.L00313 Eucgr.L00324 Eucgr.L00336 Eucgr.L00469 Eucgr.L00483 Eucgr.L00764 Eucgr.L00781 Eucgr.L00790 Eucgr.L00821 Eucgr.L00885 Eucgr.L00886 Eucgr.L01377 Eucgr.L01384 Eucgr.L01430 Eucgr.L01578 Eucgr.L01599 Eucgr.L01619 Eucgr.L01699 Eucgr.L01820
Eucgr.L01849 Eucgr.L01916 Eucgr.L01964 Eucgr.L02000 Eucgr.L02150 Eucgr.L02937 Eucgr.L02953 Eucgr.L03008 Eucgr.L03402
